Organism: Thalassovita mediterranea. Proteins placed by automatic annotation (unreviewed entries).

Member: dTDP-4-dehydrorhamnose 3,5-epimerase (EC 5.1.3.13). Genes: rfbC (TM5383_02227, A0A0P1GQR7)
  dTDP-4-dehydro-6-deoxy-alpha-D-glucose = dTDP-4-dehydro-beta-L-rhamnose [RHEA:16969]
Member: dTDP-4-dehydrorhamnose reductase (EC 1.1.1.133). Genes: rfbD (TM5383_02229, A0A0P1GR86)
  dTDP-beta-L-rhamnose + NADP(+) = dTDP-4-dehydro-beta-L-rhamnose + NADPH + H(+) [RHEA:21796]

Pathway: dTDP-L-rhamnose biosynthesis (carbohydrate biosynthesis) in Thalassovita mediterranea.
